# Sphingolipid metabolism - Marinilactibacillus sp. 15R
KEGG pathway marr00600
Organism: Marinilactibacillus sp. 15R (Prokaryotes > Bacteria > Bacilli > Marinilactibacillus)
Derived from the reference map by orthology, which does not show that the pathway is active here.
Class: Metabolism > Lipid metabolism

[Reactions]
  Digalactosylceramide => Galactosylceramide. Digalactosylceramide + H2O <=> Galactosylceramide + D-Galactose (R04019, EC 3.2.1.22). Catalysed by alpha-galactosidase: BKP56_05170.
  alpha-D-Galactosyl-(1->4)-beta-D-galactosyl-(1->4)-beta-D-glucosyl-(1<->1)-ceramide => Lactosylceramide. alpha-D-Galactosyl-(1->4)-beta-D-galactosyl-(1->4)-beta-D-glucosyl-(1<->1)-ceramide + H2O <=> D-Galactose + Lactosylceramide (R03618, EC 3.2.1.22). Catalysed by alpha-galactosidase: BKP56_05170.
